Organism: Mus musculus (translated from human by orthology)

Regulation collected from pathway and interaction resources:
- Mpg (DNA-3-methyladenine glycosylase) inhibits [this gene product] [SIGNOR; PMID 22613722]
- Ar (Androgen receptor) regulates transcription of [this gene product] [HTRIdb; PMID 20610535]
- E2f4 (Transcription factor E2F4) regulates transcription of [this gene product] [HTRIdb; PMID 17531812]
- Binding partners, no direction known: Mid1 [BioGRID, HINT, HPRD, HuRI, IntAct, Lit-BM-17; PMID 22194938, 11371618, 11685209, 11806752, 16434393, 22613722, 23740247, 26496610, 28548391, 29499308, 33961781, 32296183, 20092282, 21454489, 24484909]; Mid2 [HINT, HPRD, Lit-BM-17, SPIKE; PMID 11685209, 16434393, 33961781, 11806752, 16713569]; Ppp2cb [HINT, InnateDB, IntAct; PMID 19156129, 26496610, 27880917, 33961781, 35271311, 9647778]; Ppp4c [HINT, HPRD, HuRI, InnateDB, IntAct, Lit-BM-17; PMID 16769727, 18614045, 18715871, 19156129, 26496610, 27880917, 33961781, 9647778, 32296183, 16085932]; Ppp6c [HINT, HPRD, HuRI, InnateDB, IntAct, Lit-BM-17; PMID 18186651, 24255178, 26496610, 28330616, 33961781, 9647778, 32296183, 16085932]

Target: Igbp1
Identifier: Q61249
Protein name: Immunoglobulin-binding protein 1